Galactose metabolism in Limosilactobacillus coleohominis 101-4-CHN

Class: Carbohydrate metabolism. Proteins placed by automatic annotation (unreviewed entries).

Member: galactokinase (EC 2.7.1.6). Genes: galK (HMPREF0501_01461, C7XXP7)
  alpha-D-galactose + ATP = alpha-D-galactose 1-phosphate + ADP + H(+) [RHEA:13553]
Member: UDP-glucose--hexose-1-phosphate uridylyltransferase (EC 2.7.7.12). Genes: galT (HMPREF0501_01460, C7XXP6)
  alpha-D-galactose 1-phosphate + UDP-alpha-D-glucose = alpha-D-glucose 1-phosphate + UDP-alpha-D-galactose [RHEA:13989]
Member: UDP-glucose 4-epimerase (EC 5.1.3.2). Genes: galE (HMPREF0501_01165, C7XWA0)
  UDP-alpha-D-glucose = UDP-alpha-D-galactose [RHEA:22168]
